Organism: Rattus norvegicus (translated from human by orthology)
Evidence: text mining, prediction, high-throughput screens or automatic expansion of pathway diagrams; not curated as such by hand

Text-mined or predicted regulation:
1. E2f4 regulates transcription of [this gene product] [HTRIdb, PAZAR, DoRothEA confidence D; PMID 17531812]
2. Transcription factors without a cited paper, each regulates transcription of [this gene product]: Arid2 [ReMap, DoRothEA confidence D]; Egr1, Esr1, Ets1, Foxa1, Gata3, Hnf4a, Prdm14, Tfap2c [PAZAR, DoRothEA confidence D]

Target: Clk4
Identifier: A0A8I5ZNT1